Hexose metabolism in Spongiactinospora rosea

Class: Carbohydrate metabolism. Proteins placed by automatic annotation (unreviewed entries).

Member: aldose 1-epimerase (EC 5.1.3.3). Genes: DP939_40905 (A0A366LKP5)
  alpha-D-glucose = beta-D-glucose [RHEA:10264]
